Gut microbiome atlas model msp_1824: Ubiquinone and other terpenoid-quinone biosynthesis
Organism: unclassified Prevotella (metagenomic species pangenome msp_1824)
12 reactions.
The model file names no subsystems; reactions are grouped by the subsystem or pathway that their identifiers have in BiGG, VMH, KEGG or MetaCyc, so a group may be only a fragment of its pathway.

1. L-Tyrosine:2-oxoglutarate aminotransferase (rxn00527), EC 2.6.1.1, 2.6.1.1, 2.6.1.9, 2.6.1.5, 2.6.1.57, 2.6.1.9
   2-Oxoglutarate + L-Tyrosine <=> L-Glutamate + p-hydroxyphenylpyruvate  (cytosol)

2. Chorismate hydroxymutase (rxn01258), EC 5.4.4.2, 5.4.99.6
   Chorismate <=> Isochorismate  (cytosol)

3. 2-succinyl-5-enolpyruvyl-6-hydroxy-3-cyclohexene-1-carboxylate (rxn11702), EC 2.2.1.9
   2-Oxoglutarate + H+ + Isochorismate => CO2 + 2-Succinyl-5-enolpyruvyl-6-hydroxy-3-cyclohexene-1-carboxylate  (cytosol)

4. 2-succinyl-6-hydroxy-2,4-cyclohexadiene-1-carboxylate synthase (rxn11703), EC 4.2.99.20
   2-Succinyl-5-enolpyruvyl-6-hydroxy-3-cyclohexene-1-carboxylate => Pyruvate + SHCHC  (cytosol)

5. O-succinylbenzoate-CoA synthase (rxn02832), EC 4.2.1.-, 4.2.1.113
   SHCHC => H2O + Succinylbenzoate  (cytosol)

6. O-Succinylbenzoate:CoA ligase (AMP-forming) (rxn02831), EC 6.2.1.26
   ATP + CoA + H+ + Succinylbenzoate => PPi + AMP + Succinylbenzoyl-CoA  (cytosol)

7. rxn05024, EC 4.1.3.36
   H+ + Succinylbenzoyl-CoA => H2O + 1,4-Dihydroxy-2-naphthoyl-CoA  (cytosol)

8. rxn05023, EC 3.1.2.-
   H2O + 1,4-Dihydroxy-2-naphthoyl-CoA => CoA + H+ + 1-4-Dihydroxy-2-naphthoate  (cytosol)

9. rxn04673, EC 2.5.1.-
   1-4-Dihydroxy-2-naphthoate + Phytyl diphosphate => CO2 + PPi + H+ + Demethylphylloquinone  (cytosol)

10. rxn04674, EC 2.1.1.-
   S-Adenosyl-L-methionine + Demethylphylloquinone => S-Adenosyl-homocysteine + H+ + Vitamin K1  (cytosol)

11. rxn03397, EC 2.1.1.-
   S-Adenosyl-L-methionine + 2-Octaprenyl-6-methoxy-1,4-benzoquinone => S-Adenosyl-homocysteine + H+ + 2-Octaprenyl-3-methyl-6-methoxy-1,4-benzoquinone  (cytosol)

12. s-adenosylmethione:2-demethylmenaquinol methyltransferase (rxn06831), EC 2.1.1.-
   S-Adenosyl-L-methionine + H+ + 2dmmq7 => S-Adenosyl-homocysteine + mql7  (cytosol)